Cell cycle organisation > organelle division > plastid division > FtsZ ring placement > assembly regulator (PARC6)
Zea mays, MapMan bin assignment (PLAZA 5.0)

Identifier: 13.6.1.2.6
Parent bin: Cell cycle organisation > organelle division > plastid division > FtsZ ring placement

Genes assigned to this bin (1):
- LOC100194122 (uncharacterized LOC100194122)
